Organism: Methylobacterium symbioticum. Proteins placed by automatic annotation (unreviewed entries).

Sub-pathway: 2-hydroxy-3-oxosuccinate from L-tartrate
Step 1 of 1: tartrate dehydrogenase (EC 1.1.1.93); tartrate decarboxylase (EC 4.1.1.73); D-malate dehydrogenase (decarboxylating) (EC 1.1.1.83). Genes: ttuC (MET9862_00792, A0A509E7X2)
  (2R,3R)-tartrate + NAD(+) = 2-hydroxy-3-oxosuccinate + NADH + H(+) [RHEA:15209]
  (2R,3R)-tartrate + H(+) = (R)-glycerate + CO2 [RHEA:13317]
  (R)-malate + NAD(+) = pyruvate + CO2 + NADH [RHEA:18365]
  tartrate + NAD(+) = 2-hydroxy-3-oxosuccinate + NADH + H(+) [RHEA:18853]
  (2R,3S)-tartrate + NAD(+) = 2-hydroxy-3-oxosuccinate + NADH + H(+) [RHEA:16457]
Step 1 of 1: tartrate dehydrogenase (EC 1.1.1.93); D-malate dehydrogenase (decarboxylating) (EC 1.1.1.83); tartrate decarboxylase (EC 4.1.1.73). Genes: dmlA (MET9862_03726, A0A509EIS9)
  (2R,3S)-tartrate + NAD(+) = 2-hydroxy-3-oxosuccinate + NADH + H(+) [RHEA:16457]
  (R)-malate + NAD(+) = pyruvate + CO2 + NADH [RHEA:18365]
  tartrate + NAD(+) = 2-hydroxy-3-oxosuccinate + NADH + H(+) [RHEA:18853]
  (2R,3R)-tartrate + H(+) = (R)-glycerate + CO2 [RHEA:13317]
  (2R,3R)-tartrate + NAD(+) = 2-hydroxy-3-oxosuccinate + NADH + H(+) [RHEA:15209]

Pathway: tartrate degradation (carbohydrate acid metabolism) in Methylobacterium symbioticum.
